Organism: Macaca mulatta

Receptors in cell-cell communication lists:
GIPR: listed by ConnectomeDB2025; inferred from the human pair; PMID 12627975, 17715056, 7589426, 8795084

Ligand: GIP